EMBL GEMs Bifidobacterium psychraerophilum LMG 21775: Galactose metabolism
Organism: Bifidobacterium psychraerophilum LMG 21775
4 reactions and 2 genes.
The model file names no subsystems; reactions are grouped by the subsystem or pathway that their identifiers have in BiGG, VMH, KEGG or MetaCyc, so a group may be only a fragment of its pathway.

1. Galactose 1 phosphate uridylyltransferase (GALT), EC 2.7.7.64
   Alpha-D-Galactose 1-phosphate + H+ + UTP <=> Diphosphate + UDPgalactose  (cytosol)
   Genes: WP_033497023.1

2. Raffinose galactohydrolase (RAFGH), EC 3.2.1.22
   H2O + Raffinose => D-Galactose + Sucrose  (cytosol)
   Genes: WP_033497114.1

3. Beta-glucuronidase (tryptophanyl) (GLCAASE3)
   H2O + Tryptophanyl-beta-D-glucuronide => D-Glucuronate + H+ + L-Tryptophan  (cytosol)

4. Glucuronosyltransferase (tryptophanyl) (GLCURT)
   L-Tryptophan + UDP-D-glucuronate <=> UDP + Tryptophanyl-beta-D-glucuronide  (cytosol)